Organism: Sinimarinibacterium NLF-5-8, genome GCF_010092425.1 (Gammaproteobacteria); 10 of 18 orthologous groups of one pathway present.

- VirB2, Type IV secretion/DNA transfer system pilin VirB2/TrbC (COG3838): GT972_RS11675 (WP_162078767.1, 127 aa), GT972_RS12510 (WP_162078914.1, 125 aa)
- VirB4, Type IV secretion system ATPase VirB4 (COG3451): GT972_RS00920 (WP_008733853.1, 960 aa), GT972_RS02260 (WP_162077134.1, 909 aa), GT972_RS11665 (WP_162078765.1, 817 aa), GT972_RS12500 (WP_162078912.1, 819 aa)
- VirB9, Type IV secretion/DNA transfer system protein VirB9/TraO/TrbG/CagX (COG3504): GT972_RS11640 (WP_005304503.1, 330 aa), GT972_RS12475 (WP_162078907.1, 330 aa)
- VirB10, Type IV secretion/DNA transfer system protein VirB10/TraF (COG2948): GT972_RS11635 (WP_162078761.1, 425 aa), GT972_RS12470 (WP_162078906.1, 431 aa)
- VirD2, Type IV secretion/DNA transfer system DNA endonuclease (relaxase) VirD2 (COG3843): GT972_RS11720 (WP_162078776.1, 664 aa), GT972_RS12600 (WP_162078927.1, 657 aa)
- VirD4, Type IV secretion/DNA transfer system ATPase VirD4/TraG/TraD (COG3505): GT972_RS00980 (WP_008733885.1, 721 aa), GT972_RS01755 (WP_162077036.1, 569 aa), GT972_RS11690 (WP_162078770.1, 668 aa), GT972_RS12525 (WP_162078917.1, 665 aa)
- TraF, Type IV secretion/DNA transfer system protease TraF (COG4959): GT972_RS02285 (WP_162077139.1, 180 aa), GT972_RS11725 (WP_162078777.1, 195 aa), GT972_RS12605 (WP_162078928.1, 195 aa)
- TrbD, Type IV secretion/DNA transfer system protein TrbD, VirB3/TrbD family (COG5268): GT972_RS11670 (WP_162078766.1, 90 aa), GT972_RS12505 (WP_162078913.1, 94 aa)
- TrbF, Type IV secretion/DNA transfer system protein TrbF, VirB8/TrbF family (COG3701): GT972_RS11645 (WP_005304512.1, 234 aa), GT972_RS12480 (WP_162078908.1, 233 aa)
- TrbL, Type IV secretion/DNA transfer system protein TrbL, VirB6//TrbL family (COG3846): GT972_RS11650 (WP_162078762.1, 461 aa), GT972_RS12485 (WP_162078909.1, 455 aa)
Not found in this genome: VirB1 (COG6031), VirB3 (COG3702), VirB5 (COG6032), VirB6 (COG3704), VirB7 (COG6033), VirB8 (COG3736), VirB11 (COG0630), VirJ (COG3946)

Pathway or system: Type IV secretion system.
